Glycolysis in Pseudopuniceibacterium antarcticum HQ09

Genome GCF_014899185.1 (Alphaproteobacteria); 10 of 18 orthologous groups present.

- Glk, Glucokinase (COG0837; EC 2.7.1.2): F3W81_RS07850 (WP_193083053.1, 301 aa)
- Pgi, Glucose-6-phosphate isomerase (COG0166; EC 5.3.1.9): F3W81_RS03375 (WP_193082260.1, 534 aa)
- RbsK, 6-phosphofructokinase, ribokinase family (COG0524; EC 2.7.1.11): F3W81_RS00315 (WP_193081564.1, 287 aa), F3W81_RS04885 (WP_193082528.1, 297 aa), F3W81_RS05360 (WP_193083651.1, 311 aa), F3W81_RS15205 (WP_193079969.1, 285 aa), F3W81_RS16000 (WP_193080185.1, 328 aa), F3W81_RS16925 (WP_193080447.1, 301 aa)
- Fba1, Fructose bisphosphate aldolase, class I (COG3588; EC 4.1.2.13): F3W81_RS02575 (WP_226941821.1, 307 aa)
- TpiA, Triosephosphate isomerase (COG0149; EC 5.3.1.1): F3W81_RS06945 (WP_193082890.1, 249 aa)
- GapA, Glyceraldehyde-3-phosphate dehydrogenase (COG0057; EC 1.2.1.12): F3W81_RS02775 (WP_193082151.1, 335 aa), F3W81_RS02780 (WP_193082152.1, 334 aa), F3W81_RS16350 (WP_193080287.1, 332 aa)
- Pgk, 3-phosphoglycerate kinase (COG0126; EC 2.7.2.3): F3W81_RS02580 (WP_193082118.1, 389 aa)
- GpmI, Phosphoglycerate mutase, BPG-independent (COG0696; EC 5.4.2.12): F3W81_RS17470 (WP_193080599.1, 505 aa)
- Eno, Enolase (COG0148; EC 4.2.1.11): F3W81_RS03390 (WP_193082263.1, 425 aa)
- PykF, Pyruvate kinase (COG0469; EC 2.7.1.40): F3W81_RS17145 (WP_193080516.1, 483 aa)
Not found in this genome: Hxk (COG5026), OxdD (COG2140), PfkA (COG0205), Pfk2 (COG4809), Fba (COG0191), FbaB (COG1830), GpmA (COG0588), ApgM (COG3635)
